Pathway: Amino sugar and nucleotide sugar metabolism - Chryseobacterium rhizoplanae
KEGG pathway crhi00520
Organism: Chryseobacterium rhizoplanae (Prokaryotes > Bacteria > Bacteroidota > Chryseobacterium)
The steps and any description are KEGG's general ones. This genome's genes are matched to them by orthology.
Class: Metabolism > Glycan biosynthesis and metabolism

GDP-Man biosynthesis, Fru-6P => GDP-Man (module M01000, complete in this genome)
(1) D-Fructose 6-phosphate <=> D-Mannose 6-phosphate. D-Mannose 6-phosphate <=> D-Fructose 6-phosphate (R00772, EC 5.3.1.8). Catalysed by mannose-6-phosphate isomerase: KB553_17055.
(2) D-Mannose 6-phosphate <=> D-Mannose 1-phosphate (R01818, EC 5.4.2.8). Catalysed by phosphomannomutase: glmM (KB553_15120).
(3) D-Mannose 1-phosphate <=> GDP-mannose. GTP + D-Mannose 1-phosphate <=> Diphosphate + GDP-mannose (R00885, EC 2.7.7.13). Catalysed by mannose-1-phosphate guanylyltransferase: KB553_15990.

UDP-Gal biosynthesis, Gal => UDP-Gal (module M00554, complete in this genome)
(1) alpha-D-Galactose => alpha-D-Galactose 1-phosphate. ATP + alpha-D-Galactose <=> ADP + alpha-D-Galactose 1-phosphate (R01092, EC 2.7.1.6). Catalysed by galactokinase: galK (KB553_00870).
(2) alpha-D-Galactose 1-phosphate <=> UDP-alpha-D-galactose. UDP-glucose + alpha-D-Galactose 1-phosphate <=> D-Glucose 1-phosphate + UDP-alpha-D-galactose (R00955, EC 2.7.7.12). Catalysed by UDPglucose--hexose-1-phosphate uridylyltransferase: KB553_00875.

UDP-GlcA/GalA biosynthesis, UDP-Glc => UDP-GlcA => UDP-GalA (module M00999, complete in this genome)
(1) UDP-glucose => UDP-glucuronate. UDP-glucose + H2O + 2 NAD+ <=> UDP-glucuronate + 2 NADH + 2 H+ (R00286, EC 1.1.1.22). Catalysed by UDPglucose 6-dehydrogenase: KB553_17615.
(2) UDP-glucuronate <=> UDP-D-galacturonate (R01385, EC 5.1.3.6). Catalysed by UDP-glucuronate 4-epimerase: KB553_14790.

UDP-MurNAc biosynthesis, Fru-6P => UDP-MurNAc (module M00995, partly present)
(1) D-Fructose 6-phosphate => D-Glucosamine 6-phosphate. L-Glutamine + D-Fructose 6-phosphate <=> L-Glutamate + D-Glucosamine 6-phosphate (R00768, EC 2.6.1.16). Catalysed by glutamine---fructose-6-phosphate transaminase (isomerizing): glmS (KB553_20320).
(2) D-Glucosamine 6-phosphate <=> alpha-D-Glucosamine 1-phosphate. Reaction R02060. No gene is listed for this step.
(3) alpha-D-Glucosamine 1-phosphate => N-Acetyl-alpha-D-glucosamine 1-phosphate. Reaction R05332. No gene is listed for this step.
(4) N-Acetyl-alpha-D-glucosamine 1-phosphate => UDP-N-acetyl-alpha-D-glucosamine. Reaction R00416. No gene is listed for this step.
(5) UDP-N-acetyl-alpha-D-glucosamine => UDP-N-acetyl-3-(1-carboxyvinyl)-D-glucosamine. Phosphoenolpyruvate + UDP-N-acetyl-alpha-D-glucosamine <=> UDP-N-acetyl-3-(1-carboxyvinyl)-D-glucosamine + Orthophosphate (R00660, EC 2.5.1.7). Catalysed by UDP-N-acetylglucosamine 1-carboxyvinyltransferase: murA (KB553_11115).
(6) UDP-N-acetyl-3-(1-carboxyvinyl)-D-glucosamine => UDP-N-acetylmuramate. UDP-N-acetylmuramate + NAD+ <=> UDP-N-acetyl-3-(1-carboxyvinyl)-D-glucosamine + NADH + H+ (R03191, EC 1.3.1.98). Catalysed by UDP-N-acetylmuramate dehydrogenase: murB (KB553_11185). Alternatively: UDP-N-acetylmuramate + NADP+ <=> UDP-N-acetyl-3-(1-carboxyvinyl)-D-glucosamine + NADPH + H+ (R03192, EC 1.3.1.98). Catalysed by UDP-N-acetylmuramate dehydrogenase: murB.

UDP-MurNAc biosynthesis, anhMurNAc => UDP-MurNAc (module M00996, partly present)
(1) 1,6-Anhydro-N-acetyl-beta-muramate => N-Acetylmuramic acid 6-phosphate. ATP + 1,6-Anhydro-N-acetyl-beta-muramate + H2O <=> ADP + N-Acetylmuramic acid 6-phosphate (R12755, EC 2.7.1.170). Catalysed by anhydro-N-acetylmuramic acid kinase: KB553_07810.
(2) N-Acetylmuramic acid 6-phosphate => N-Acetylmuramate. Reaction R11785. No gene is listed for this step.
(3) N-Acetylmuramate => N-Acetylmuramic acid alpha-1-phosphate. N-Acetylmuramate + ATP <=> N-Acetylmuramic acid alpha-1-phosphate + ADP (R11024, EC 2.7.1.221). Catalysed by N-acetylmuramate 1-kinase: KB553_17275.
(4) N-Acetylmuramic acid alpha-1-phosphate => UDP-N-acetylmuramate. N-Acetylmuramic acid alpha-1-phosphate + UTP <=> UDP-N-acetylmuramate + Diphosphate (R11025, EC 2.7.7.99). Catalysed by N-acetyl-alpha-D-muramate 1-phosphate uridylyltransferase: KB553_17265.

UDP-Glc biosynthesis, Glc => UDP-Glc (module M00549, partly present)
(1) alpha-D-Glucose => alpha-D-Glucose 6-phosphate. ATP + alpha-D-Glucose <=> ADP + alpha-D-Glucose 6-phosphate (R01786, EC 2.7.1.2). Catalysed by glucokinase: KB553_22285; glucokinase: KB553_14825.
(2) alpha-D-Glucose 6-phosphate <=> D-Glucose 1-phosphate. D-Glucose 1-phosphate <=> alpha-D-Glucose 6-phosphate (R00959, EC 5.4.2.2). Catalysed by phosphoglucomutase: KB553_04375.
(3) D-Glucose 1-phosphate <=> UDP-glucose. Reaction R00289. No gene is listed for this step.

Further reactions
  UDP-glucose <=> UDP-alpha-D-galactose (R00291, EC 5.1.3.2). Catalysed by UDP-glucose 4-epimerase: galE (KB553_00265).
  N-Acetyl-D-glucosamine => N-Acetyl-alpha-D-glucosamine 1-phosphate. N-Acetyl-D-glucosamine + ATP <=> N-Acetyl-alpha-D-glucosamine 1-phosphate + ADP (R08968, EC 2.7.1.162, 2.7.1.-). Catalysed by N-acetylmuramate 1-kinase: KB553_17275.
  Chitobiose => N-Acetyl-D-glucosamine. Chitobiose + H2O <=> 2 N-Acetyl-D-glucosamine (R00022, EC 3.2.1.52). Catalysed by beta-N-acetylhexosaminidase: KB553_18725; hexosaminidase: KB553_22960.
  alpha-D-Glucose 6-phosphate <=> beta-D-Fructose 6-phosphate (R02740, EC 5.3.1.9). Catalysed by glucose-6-phosphate isomerase: pgi (KB553_14165).
  alpha-D-Glucose 6-phosphate <=> D-Fructose 6-phosphate (R13199, EC 5.3.1.9). Catalysed by glucose-6-phosphate isomerase: pgi.
  D-Glucose 1-phosphate <=> ADP-glucose. ATP + D-Glucose 1-phosphate <=> Diphosphate + ADP-glucose (R00948, EC 2.7.7.27). Catalysed by glucose-1-phosphate adenylyltransferase: KB553_04805.
  1,4-beta-D-Xylan => D-Xylose. D-Xylose + 1,4-beta-D-Xylan <=> 1,4-beta-D-Xylan + H2O (R01433, EC 3.2.1.37). Catalysed by xylan 1,4-beta-xylosidase: KB553_00720.
  Arabinan => L-Arabinose. Arabinan + H2O <=> Arabinan + L-Arabinose (R01762, EC 3.2.1.55). Catalysed by alpha-L-arabinofuranosidase: KB553_00785; arabinoxylan arabinofuranohydrolase: KB553_00740, KB553_00750, KB553_00755.
  D-Fructose => D-Fructose 6-phosphate. ATP + D-Fructose <=> ADP + D-Fructose 6-phosphate (R00760, EC 2.7.1.4). Catalysed by fructokinase: KB553_05615.

Other genes on the map
  KB553_00255: DegT/DnrJ/EryC1/StrS family aminotransferase [K13017; EC 2.6.1.98]
  KB553_10430: nucleotide sugar dehydrogenase [K02474; EC 1.1.1.136, 1.1.1.-]

Modules complete in this genome
  UDP-Gal biosynthesis, Gal => UDP-Gal (M00554)
  UDP-GlcA/GalA biosynthesis, UDP-Glc => UDP-GlcA => UDP-GalA (M00999)
  GDP-Man biosynthesis, Fru-6P => GDP-Man (M01000)
